Target: Arg1
Organism: Rattus norvegicus (translated from human by orthology)
Evidence: text mining, prediction, high-throughput screens or automatic expansion of pathway diagrams; not curated as such by hand
Identifier: P07824
Protein name: Arginase-1

Text-mined or predicted regulation:
Cebpb (CCAAT/enhancer-binding protein beta) induces transcription of Arg1 [ExTRI, GEREDB; PMID 15922518, 19805133, 23913966, 8612622, 9013624]
Creb1 (Cyclic AMP-responsive element-binding protein 1) induces transcription of Arg1 [GEREDB, RegNetwork, TRED, DoRothEA confidence D; PMID 15465791, 15541310, 17720160]
A0A8I6A803 induces transcription of Arg1 [ExTRI; PMID 15781255]
A0A8I6AJP7 induces transcription of Arg1 [ExTRI; PMID 21757649]
A6KC47 induces transcription of Arg1 [GEREDB; PMID 17551101]
Hnf4a induces transcription of Arg1 [ExTRI; PMID 8612622]
Jun (Transcription factor Jun) induces transcription of Arg1 [ExTRI; PMID 24440670]
Nr1h3 induces transcription of Arg1 [ExTRI; PMID 21757649]
Nr5a2 (Nuclear receptor subfamily 5 group A member 2) induces transcription of Arg1 [ExTRI; PMID 15218078]
Pitx2 (Pituitary homeobox 2) induces transcription of Arg1 [ExTRI; PMID 8175747]
Rere (Arginine-glutamic acid dipeptide repeats protein) induces transcription of Arg1 [ExTRI; PMID 12024017]
Sp1 (Transcription factor Sp1) induces transcription of Arg1 [GEREDB; PMID 15465791]
Spi1 induces transcription of Arg1 [ExTRI; PMID 21757649]
Transcription factors without a cited paper, each regulates transcription of Arg1: A0A8I5ZMQ8, Foxa1, Gata3 [PAZAR, DoRothEA confidence D]; Nfic [RegNetwork, TRED, DoRothEA confidence D]